PTPRE: predicted functional interactions
Reactome functional interaction network. Organism: Homo sapiens.

PTPRE has a predicted functional interaction (classifier score) with MAPK1 (0.89), PTPRA (0.98), PTPRC (0.90), PTPRD (0.92), PTPRG (0.92), PTPRJ (0.92), PTPRS (0.91), PTPRU (0.97).